2-deoxy-D-ribose 1-phosphate degradation in Haloferax mucosum ATCC BAA-1512

Class: Carbohydrate degradation. Proteins placed by automatic annotation (unreviewed entries).

Sub-pathway: D-glyceraldehyde 3-phosphate and acetaldehyde from 2-deoxy-alpha-D-ribose 1-phosphate
Step 2 of 2: deoxyribose-phosphate aldolase (EC 4.1.2.4). Genes: deoC (C440_10498, M0IDX7)
  2-deoxy-D-ribose 5-phosphate = D-glyceraldehyde 3-phosphate + acetaldehyde [RHEA:12821]
